# Solute transport > carrier-mediated transport > CPA superfamily > CPA-2 family > proton:monovalent cation antiporter (CHX)

Organism: Magnolia biondii
Source: MapMan bin assignment (PLAZA 5.0)

Genes assigned to this bin (15):
MBI15_g40393_MAGBIO, MBI15_g16009_MAGBIO, MBI02_g23149_MAGBIO, MBI14_g24319_MAGBIO, MBI07_g06327_MAGBIO, MBI06_g04300_MAGBIO, MBI18_g03879_MAGBIO, MBI15_g01648_MAGBIO, MBI15_g18586_MAGBIO, MBI08_g29585_MAGBIO, MBI15_g18590_MAGBIO, MBI15_g33470_MAGBIO, MBI06_g04301_MAGBIO, MBI15_g44143_MAGBIO, MBI18_g28936_MAGBIO

Identifier: 24.2.8.2.1
Parent bin: Solute transport > carrier-mediated transport > CPA superfamily > CPA-2 family
